Organism: Xenorhabdus thuongxuanensis. Proteins placed by automatic annotation (unreviewed entries).

Sub-pathway: L-asparagine from L-aspartate (ammonia route)
Step 1 of 1: aspartate--ammonia ligase (EC 6.3.1.1). Genes: asnA (Xentx_00770, A0A1Q5U6H7)
  L-aspartate + NH4(+) + ATP = L-asparagine + AMP + diphosphate + H(+) [RHEA:11372]

Pathway: L-asparagine biosynthesis (amino-acid biosynthesis) in Xenorhabdus thuongxuanensis.
